L-arginine biosynthesis in Nitrosococcus oceani ATCC 19707

Class: Amino-acid biosynthesis. Proteins placed by automatic annotation (unreviewed entries).

Sub-pathway: N(2)-acetyl-L-ornithine from L-glutamate
Step 1 of 4: amino-acid N-acetyltransferase (EC 2.3.1.1). Genes: argA (Noc_2013, Q3J9M2)
  L-glutamate + acetyl-CoA = N-acetyl-L-glutamate + CoA + H(+) [RHEA:24292]
Step 4 of 4: acetylornithine transaminase (EC 2.6.1.11). Genes: argD (Noc_2429, Q3J8G1)
  N(2)-acetyl-L-ornithine + 2-oxoglutarate = N-acetyl-L-glutamate 5-semialdehyde + L-glutamate [RHEA:18049]

Sub-pathway: carbamoyl phosphate from bicarbonate
Step 1 of 1: carbamoyl-phosphate synthase (glutamine-hydrolyzing) (EC 6.3.5.5). Genes: carA (Noc_2573, Q3J820)
  hydrogencarbonate + L-glutamine + 2 ATP + H2O = carbamoyl phosphate + L-glutamate + 2 ADP + phosphate + 2 H(+) [RHEA:18633]
  L-glutamine + H2O = L-glutamate + NH4(+) [RHEA:15889]
Step 1 of 1: carbamoyl-phosphate synthase (glutamine-hydrolyzing) (EC 6.3.5.5); carbamoyl-phosphate synthase (ammonia) (EC 6.3.4.16). Genes: carB (Noc_2572, Q3J821)
  hydrogencarbonate + L-glutamine + 2 ATP + H2O = carbamoyl phosphate + L-glutamate + 2 ADP + phosphate + 2 H(+) [RHEA:18633]
  hydrogencarbonate + NH4(+) + 2 ATP = carbamoyl phosphate + 2 ADP + phosphate + 2 H(+) [RHEA:18029]
